MapMan bin: Lipid metabolism > glycerolipid biosynthesis > phosphatidate > endoplasmic reticulum phosphatidate biosynthesis > NAD-dependent glycerol-3-phosphate dehydrogenase
Species: Carica papaya
Database: MapMan bin assignment (PLAZA 5.0)
Identifier: 5.2.1.2.1
Parent bin: Lipid metabolism > glycerolipid biosynthesis > phosphatidate > endoplasmic reticulum phosphatidate biosynthesis

Genes assigned to this bin (2):
- Cpa.g.sc182.13
- Cpa.g.sc197.19
